Organism: Aquisalibacillus elongatus. Proteins placed by automatic annotation (unreviewed entries).

Sub-pathway: NH(3) and pyruvate from L-alanine
Step 1 of 1: alanine dehydrogenase (EC 1.4.1.1). Genes: EDC24_0225 (A0A3N5BCL2)
  L-alanine + NAD(+) + H2O = pyruvate + NH4(+) + NADH + H(+) [RHEA:18405]

Pathway: L-alanine degradation via dehydrogenase pathway (amino-acid degradation) in Aquisalibacillus elongatus.
